Organism: Gordonia asplenii. Proteins placed by automatic annotation (unreviewed entries).

Other members. Genes: HH308_11630 (A0A848L069)

Pathway: methylamine degradation (one-carbon metabolism) in Gordonia asplenii.
